Vibrio cholerae C6706

Carbohydrate-active enzymes of this genome, by CAZy family (locus or protein name [GenBank protein]).
Taxonomy ID: 948564
Lineage: cellular organisms; Bacteria; Pseudomonadati; Pseudomonadota; Gammaproteobacteria; Vibrionales; Vibrionaceae; Vibrio; Vibrio cholerae
Glycoside Hydrolases (GH) in 35 proteins; GlycosylTransferases (GT) in 23 proteins; Carbohydrate Esterases (CE) in 5 proteins; Auxiliary Activitys (AA) in 2 proteins; Carbohydrate-Binding Modules (CBM) in 19 proteins

GH1 (1): IT766_06365 [QPC54723.1]
GH2 (1): IT766_10065 [QPC52958.1]
GH3 (1): IT766_02030 (NagZ) [QPC53933.1]
GH4 (1): IT766_04815 [QPC54441.1]
GH9 (1): IT766_01660 [QPC53865.1]
GH13 (3): IT766_03050 (TreC) [QPC54120.1]; IT766_15125 [QPC55643.1]; IT766_17990 [QPC55219.1]
GH18+CBM5 (2): IT766_03815 [QPC54840.1]; IT766_14140 [QPC55464.1]
GH19+CBM5 (1): IT766_02395 [QPC54000.1]
GH20 (2): IT766_01650 [QPC53863.1]; IT766_09535 [QPC52859.1]
GH23 (3): IT766_02065 (SltY) [QPC53940.1]; IT766_00850 (MltC) [QPC53725.1]; IT766_02850 (MltF) [QPC54082.1]
GH23+CBM50+CBM50+CBM50 (1): IT766_09625 [QPC52876.1]
GH32 (1): IT766_17085 [QPC55052.1]
GH36 (2): IT766_07010 [QPC54877.1]; IT766_07005 [QPC52401.1]
GH73 (1): IT766_09410 (FlgJ) [QPC52835.1]
GH77 (1): IT766_14080 (MalQ) [QPC55452.1]
GH94 (1): IT766_01645 [QPC53862.1]
GH102 (1): IT766_09975 (MltA) [QPC52941.1]
GH103 (1): IT766_08230 [QPC52632.1]
GH186 (1): IT766_04835 [QPC54445.1]
GHnc (4): IT766_05480 [QPC54566.1]; IT766_15140 [QPC55646.1]; IT766_08525 (MltG) [QPC52686.1]; IT766_03240 (RlpA) [QPC54151.1]
GT1 (1): IT766_10785 [QPC53087.1]
GT2 (2): IT766_04830 (MdoH) [QPC54444.1]; IT766_13355 [QPC53533.1]
GT4 (3): IT766_03130 [QPC54833.1]; IT766_13510 [QPC53560.1]; IT766_03105 [QPC54127.1]
GT4+CE4 (1): IT766_13425 [QPC53546.1]
GT5 (1): IT766_07185 (GlgA) [QPC52435.1]
GT9 (3): IT766_13350 [QPC53532.1]; IT766_13410 (WaaF) [QPC53543.1]; IT766_13360 [QPC53534.1]
GT19 (1): IT766_09670 (LpxB) [QPC52884.1]
GT26 (1): IT766_03140 [QPC54132.1]
GT28 (1): IT766_10375 (MurG) [QPC53012.1]
GT30 (1): IT766_13395 (WaaA) [QPC53540.1]
GT32 (1): IT766_13400 [QPC53541.1]
GT35 (1): IT766_14075 [QPC55451.1]
GT51 (2): IT766_01595 (MrcB) [QPC53854.1]; IT766_11520 [QPC53219.1]
GT119 (2): IT766_10380 (FtsW) [QPC53013.1]; IT766_03245 (MrdB) [QPC54152.1]
GT121 (1): IT766_13415 [QPC53544.1]
GTnc (1): IT766_13405 [QPC53542.1]
CE4+CBM12+CBM12 (1): IT766_04795 (CoD) [QPC54437.1]
CE9 (2): IT766_03450 (NagA) [QPC54193.1]; IT766_07425 (NagA) [QPC52481.1]
CE11 (1): IT766_10350 (LpxC) [QPC53007.1]
AA10+CBM5 (1): IT766_14635 [QPC55552.1]
AA10+CBM73 (1): IT766_17785 (GbpA) [QPC55182.1]
CBM5+CBM73+GH18 (1): IT766_08215 [QPC52629.1]
CBM5+GH18 (1): IT766_17280 [QPC55089.1]
CBM40+GH33+CBMnc+GH33 (1): IT766_07430 [QPC52482.1]
CBM48+GH13 (2): IT766_18770 (GlgX) [QPC55365.1]; IT766_14085 (GlgB) [QPC55453.1]
CBM50 (4): IT766_14270 [QPC55488.1]; IT766_12645 [QPC53413.1]; IT766_14360 [QPC55505.1]; IT766_01255 (NlpD) [QPC53797.1]
CBM50+CBM50+CBM50 (1): IT766_00245 [QPC53633.1]